# Kaladp0026s0114 targets

Organism: Kalanchoe laxiflora
Source: PlantRegMap
Method: promoter scan with the factor's binding motif, no further support

Genes with the motif in their promoter (553):
Kaladp0059s0360 Kaladp0052s0025 Kaladp0095s0340 Kaladp0011s0834 Kaladp0003s0069 Kaladp0094s0070 Kaladp0011s0794 Kaladp0071s0466 Kaladp0009s0028 Kaladp0095s0542 Kaladp0029s0064 Kaladp0089s0137 Kaladp0001s0099 Kaladp0607s0020 Kaladp0042s0216 Kaladp0011s0580 Kaladp0152s0008 Kaladp0087s0136 Kaladp0081s0142 Kaladp0010s0006 Kaladp0011s0061 Kaladp0674s0110 Kaladp0048s0476 Kaladp0011s0455 Kaladp0585s0002
Kaladp0051s0105 Kaladp0728s0001 Kaladp0037s0290 Kaladp0493s0001 Kaladp0047s0049 Kaladp0972s0024 Kaladp0020s0026 Kaladp0009s0068 Kaladp0030s0052 Kaladp0075s0021 Kaladp0099s0144 Kaladp1192s0003 Kaladp0078s0011 Kaladp1198s0007 Kaladp0863s0017 Kaladp0034s0028 Kaladp0010s0054 Kaladp0051s0095 Kaladp0003s0031 Kaladp0024s0298 Kaladp0071s0417 Kaladp0058s0041 Kaladp0018s0278 Kaladp0037s0390 Kaladp0039s0483
Kaladp0027s0025 Kaladp0037s0204 Kaladp0068s0334 Kaladp0091s0083 Kaladp0053s0232 Kaladp0011s1217 Kaladp0011s1367 Kaladp0011s0594 Kaladp0040s0244 Kaladp0076s0141 Kaladp0037s0241 Kaladp0039s0437 Kaladp0666s0029 Kaladp0011s1078 Kaladp0069s0103 Kaladp0011s0679 Kaladp0095s0675 Kaladp0093s0020 Kaladp0101s0180 Kaladp0069s0010 Kaladp0047s0051 Kaladp0664s0002 Kaladp0032s0319 Kaladp0001s0257 Kaladp0011s0425
Kaladp0254s0006 Kaladp0053s0442 Kaladp0058s0093 Kaladp0010s0072 Kaladp0059s0119 Kaladp0674s0118 Kaladp0062s0024 Kaladp0081s0055 Kaladp0061s0044 Kaladp0096s0057 Kaladp0008s0699 Kaladp0048s0521 Kaladp0095s0521 Kaladp0131s0024 Kaladp0036s0267 Kaladp0071s0222 Kaladp0101s0159 Kaladp0059s0350 Kaladp0092s0024 Kaladp0060s0454 Kaladp0071s0214 Kaladp0036s0268 Kaladp0053s0210 Kaladp0006s0067 Kaladp0113s0002
Kaladp0020s0106 Kaladp0088s0067 Kaladp0029s0104 Kaladp0093s0170 Kaladp0010s0050 Kaladp0044s0039 Kaladp0068s0293 Kaladp0039s0547 Kaladp0040s0254 Kaladp0095s0555 Kaladp0062s0118 Kaladp0071s0082 Kaladp0439s0001 Kaladp0042s0201 Kaladp0021s0008 Kaladp0030s0117 Kaladp0001s0068 Kaladp0740s0002 Kaladp0009s0049 Kaladp0061s0117 Kaladp0674s0195 Kaladp0058s0565 Kaladp0076s0219 Kaladp0278s0001 Kaladp0046s0158
Kaladp0630s0034 Kaladp0029s0157 Kaladp0053s0656 Kaladp0740s0001 Kaladp0048s0591 Kaladp0076s0056 Kaladp0060s0485 Kaladp0064s0089 Kaladp0028s0063 Kaladp0037s0217 Kaladp0100s0011 Kaladp0067s0232 Kaladp0079s0052 Kaladp0040s0339 Kaladp0515s0134 Kaladp0101s0143 Kaladp0048s0049 Kaladp0060s0269 Kaladp0011s0263 Kaladp0022s0114 Kaladp0034s0034 Kaladp0011s1279 Kaladp0032s0170 Kaladp0822s0016 Kaladp0032s0401
Kaladp0062s0040 Kaladp0048s0341 Kaladp0001s0321 Kaladp0060s0241 Kaladp0079s0053 Kaladp0808s0021 Kaladp0048s0953 Kaladp0047s0233 Kaladp0011s0192 Kaladp0043s0150 Kaladp1260s0011 Kaladp0048s0554 Kaladp0808s0052 Kaladp0016s0295 Kaladp0093s0026 Kaladp0060s0163 Kaladp0046s0116 Kaladp0060s0336 Kaladp0693s0005 Kaladp0022s0240 Kaladp0029s0050 Kaladp0059s0216 Kaladp1324s0028 Kaladp0074s0074 Kaladp0098s0113
Kaladp0048s0579 Kaladp0082s0170 Kaladp0016s0240 Kaladp0047s0184 Kaladp0011s1188 Kaladp0048s0550 Kaladp0278s0017 Kaladp0053s0441 Kaladp0036s0203 Kaladp0030s0091 Kaladp0047s0183 Kaladp0050s0088 Kaladp0040s0521 Kaladp0008s0399 Kaladp0058s0578 Kaladp1314s0008 Kaladp0022s0111 Kaladp0087s0094 Kaladp0053s0557 Kaladp0039s0227 Kaladp0050s0284 Kaladp0042s0281 Kaladp0010s0129 Kaladp0067s0128 Kaladp0055s0135
Kaladp0069s0104 Kaladp0048s0534 Kaladp0067s0218 Kaladp0369s0002 Kaladp0016s0340 Kaladp0029s0012 Kaladp0071s0064 Kaladp0979s0007 Kaladp0068s0294 Kaladp0008s0550 Kaladp0018s0153 Kaladp0050s0304 Kaladp0671s0014 Kaladp0022s0150 Kaladp0032s0095 Kaladp0011s1037 Kaladp0016s0210 Kaladp0001s0227 Kaladp0266s0018 Kaladp0055s0160 Kaladp0009s0050 Kaladp0024s0664 Kaladp0048s0522 Kaladp0040s0507 Kaladp0008s0858
Kaladp0071s0186 Kaladp0079s0188 Kaladp0008s0066 Kaladp0039s0603 Kaladp0081s0352 Kaladp0018s0062 Kaladp0009s0023 Kaladp0043s0186 Kaladp0926s0010 Kaladp0095s0235 Kaladp0515s0104 Kaladp0040s0666 Kaladp0095s0341 Kaladp0058s0595 Kaladp0016s0007 Kaladp0008s0831 Kaladp0095s0666 Kaladp0110s0007 Kaladp0082s0118 Kaladp0034s0109 Kaladp0091s0096 Kaladp0059s0016 Kaladp0001s0204 Kaladp0001s0292 Kaladp0010s0160
Kaladp0010s0133 Kaladp0039s0180 Kaladp0025s0004 Kaladp0515s0151 Kaladp0083s0070 Kaladp0048s0674 Kaladp0054s0005 Kaladp0016s0370 Kaladp0024s0062 Kaladp0101s0308 Kaladp1205s0002 Kaladp0026s0149 Kaladp0018s0119 Kaladp0096s0015 Kaladp0040s0009 Kaladp0068s0047 Kaladp0630s0011 Kaladp0044s0105 Kaladp0045s0500 Kaladp0674s0107 Kaladp0046s0115 Kaladp0048s0470 Kaladp0036s0166 Kaladp0101s0059 Kaladp0545s0001
Kaladp0060s0363 Kaladp0569s0002 Kaladp0076s0393 Kaladp0007s0048 Kaladp0048s0859 Kaladp0515s0115 Kaladp0092s0076 Kaladp0055s0350 Kaladp0040s0191 Kaladp0086s0056 Kaladp0001s0231 Kaladp0019s0036 Kaladp0009s0021 Kaladp0230s0007 Kaladp0255s0014 Kaladp1277s0001 Kaladp0010s0081 Kaladp0081s0074 Kaladp0011s1045 Kaladp0039s0222 Kaladp0456s0002 Kaladp0082s0047 Kaladp0024s0977 Kaladp0024s0616 Kaladp0099s0132
Kaladp0053s0252 Kaladp0062s0155 Kaladp1222s0016 Kaladp0011s0191 Kaladp0001s0112 Kaladp0008s0334 Kaladp0095s0042 Kaladp0027s0054 Kaladp0972s0013 Kaladp0010s0045 Kaladp0008s0763 Kaladp0068s0094 Kaladp0016s0354 Kaladp0034s0059 Kaladp0076s0062 Kaladp0009s0061 Kaladp0048s0695 Kaladp0095s0130 Kaladp0068s0237 Kaladp0040s0663 Kaladp0192s0020 Kaladp0031s0156 Kaladp0089s0057 Kaladp0011s1301 Kaladp0078s0007
Kaladp0058s0401 Kaladp0053s0245 Kaladp0515s0199 Kaladp0022s0138 Kaladp0011s1038 Kaladp0072s0053 Kaladp0039s0429 Kaladp0351s0003 Kaladp0032s0380 Kaladp0054s0007 Kaladp0011s0483 Kaladp0040s0418 Kaladp0048s0548 Kaladp0351s0017 Kaladp0032s0389 Kaladp0089s0004 Kaladp0021s0108 Kaladp0008s0068 Kaladp0008s0644 Kaladp0674s0078 Kaladp0201s0001 Kaladp0098s0177 Kaladp0039s0165 Kaladp0048s0410 Kaladp0062s0220
Kaladp0033s0054 Kaladp0015s0214 Kaladp0021s0027 Kaladp0040s0673 Kaladp0092s0023 Kaladp0071s0118 Kaladp0058s0006 Kaladp0016s0006 Kaladp0001s0205 Kaladp0018s0140 Kaladp0101s0202 Kaladp0515s0174 Kaladp0087s0026 Kaladp0045s0356 Kaladp0769s0002 Kaladp0067s0238 Kaladp0029s0051 Kaladp0001s0058 Kaladp0008s0777 Kaladp0061s0088 Kaladp0043s0232 Kaladp0096s0149 Kaladp0095s0129 Kaladp0046s0294 Kaladp0081s0073
Kaladp0003s0098 Kaladp0088s0059 Kaladp0055s0134 Kaladp0011s1337 Kaladp0101s0043 Kaladp0076s0045 Kaladp0006s0002 Kaladp0040s0058 Kaladp0048s0302 Kaladp0029s0015 Kaladp0016s0230 Kaladp0840s0017 Kaladp0068s0295 Kaladp0040s0551 Kaladp0001s0010 Kaladp0019s0007 Kaladp0088s0117 Kaladp0011s1223 Kaladp0044s0059 Kaladp0039s0067 Kaladp0059s0120 Kaladp0048s0489 Kaladp0808s0026 Kaladp0486s0007 Kaladp0230s0005
Kaladp0076s0317 Kaladp0009s0009 Kaladp0102s0030 Kaladp0040s0156 Kaladp0093s0147 Kaladp0102s0103 Kaladp0057s0036 Kaladp0878s0009 Kaladp0040s0662 Kaladp0057s0134 Kaladp0047s0203 Kaladp0055s0504 Kaladp0086s0027 Kaladp0100s0010 Kaladp0010s0154 Kaladp0101s0099 Kaladp0039s0373 Kaladp0059s0327 Kaladp0001s0248 Kaladp0607s0038 Kaladp0048s0062 Kaladp0036s0255 Kaladp0130s0001 Kaladp0082s0008 Kaladp0068s0022
Kaladp0476s0012 Kaladp0039s0010 Kaladp0076s0058 Kaladp0058s0463 Kaladp0058s0344 Kaladp0040s0410 Kaladp0095s0479 Kaladp0011s1320 Kaladp0043s0141 Kaladp0026s0020 Kaladp0001s0313 Kaladp0031s0026 Kaladp0040s0489 Kaladp0011s0839 Kaladp1246s0017 Kaladp0001s0214 Kaladp0048s0588 Kaladp1002s0003 Kaladp0001s0100 Kaladp0050s0116 Kaladp0418s0007 Kaladp0007s0047 Kaladp0016s0330 Kaladp0011s0165 Kaladp0040s0387
Kaladp0010s0104 Kaladp0353s0001 Kaladp0266s0007 Kaladp0034s0112 Kaladp0082s0115 Kaladp0055s0241 Kaladp0055s0407 Kaladp0057s0077 Kaladp0095s0505 Kaladp0040s0345 Kaladp0036s0132 Kaladp0102s0064 Kaladp0003s0061 Kaladp0003s0059 Kaladp0057s0142 Kaladp0009s0060 Kaladp0033s0174 Kaladp0037s0444 Kaladp0044s0070 Kaladp0067s0070 Kaladp0088s0074 Kaladp0010s0053 Kaladp0060s0010 Kaladp0011s0012 Kaladp0064s0026
Kaladp0058s0577 Kaladp0040s0603 Kaladp0044s0040 Kaladp0098s0144 Kaladp0024s0435 Kaladp0045s0220 Kaladp0094s0084 Kaladp0026s0109 Kaladp0057s0132 Kaladp0059s0072 Kaladp0050s0006 Kaladp1006s0007 Kaladp0021s0055 Kaladp0091s0075 Kaladp0029s0073 Kaladp0029s0102 Kaladp0099s0127 Kaladp0031s0002 Kaladp0630s0066 Kaladp0059s0013 Kaladp0037s0203 Kaladp0060s0453 Kaladp0051s0024 Kaladp0010s0020 Kaladp0040s0075
Kaladp0016s0339 Kaladp0024s0205 Kaladp0101s0179 Kaladp0050s0285 Kaladp0042s0081 Kaladp0867s0040 Kaladp0048s0586 Kaladp0070s0166 Kaladp0041s0019 Kaladp0031s0019 Kaladp0066s0114 Kaladp1314s0009 Kaladp0048s0121 Kaladp0878s0025 Kaladp0095s0596 Kaladp0042s0379 Kaladp1192s0012 Kaladp1006s0006 Kaladp0066s0034 Kaladp1182s0003 Kaladp0058s0515 Kaladp0674s0120 Kaladp0018s0058 Kaladp0050s0156 Kaladp0040s0250
Kaladp0016s0216 Kaladp0048s0456 Kaladp0001s0282 Kaladp0082s0102 Kaladp0060s0118 Kaladp0088s0119 Kaladp0008s0900 Kaladp0809s0121 Kaladp0058s0306 Kaladp0064s0136 Kaladp0024s0627 Kaladp0891s0014 Kaladp0674s0132 Kaladp0016s0278 Kaladp0878s0024 Kaladp0011s1303 Kaladp0071s0061 Kaladp0004s0012 Kaladp0037s0292 Kaladp0059s0071 Kaladp0008s0723 Kaladp0067s0069 Kaladp0045s0251 Kaladp0058s0005 Kaladp0042s0008
Kaladp0084s0047 Kaladp0011s1296 Kaladp0024s0394
